Organism: Rhodococcus oxybenzonivorans. Proteins placed by automatic annotation (unreviewed entries).

Sub-pathway: succinyl-CoA from 2-oxoglutarate (dehydrogenase route)
Step 1 of 1: dihydrolipoyllysine-residue succinyltransferase (EC 2.3.1.61); oxoglutarate dehydrogenase (succinyl-transferring) (EC 1.2.4.2); 2-oxoglutarate decarboxylase (EC 4.1.1.71); 2-hydroxy-3-oxoadipate synthase (EC 2.2.1.5). Genes: CBI38_20695 (A0A2S2BYA8)
  N(6)-[(R)-dihydrolipoyl]-L-lysyl-[protein] + succinyl-CoA = N(6)-[(R)-S(8)-succinyldihydrolipoyl]-L-lysyl-[protein] + CoA [RHEA:15213]
  N(6)-[(R)-lipoyl]-L-lysyl-[protein] + 2-oxoglutarate + H(+) = N(6)-[(R)-S(8)-succinyldihydrolipoyl]-L-lysyl-[protein] + CO2 [RHEA:12188]
  2-oxoglutarate + H(+) = succinate semialdehyde + CO2 [RHEA:10524]
  glyoxylate + 2-oxoglutarate + H(+) = 2-hydroxy-3-oxoadipate + CO2 [RHEA:14341]

Sub-pathway: succinate from succinyl-CoA (ligase route)
Step 1 of 1: succinate--CoA ligase (ADP-forming) (EC 6.2.1.5); succinate--CoA ligase (GDP-forming) (EC 6.2.1.4). Genes: sucC (CBI38_23535, A0A2S2BZN5), sucD (CBI38_23530, A0A2S2BZQ5)
  succinate + ATP + CoA = succinyl-CoA + ADP + phosphate [RHEA:17661]
  GTP + succinate + CoA = succinyl-CoA + GDP + phosphate [RHEA:22120]

Sub-pathway: fumarate from succinate (eukaryal route)
Step 1 of 1: succinate dehydrogenase (EC 1.3.5.1). Genes: CBI38_19535 (A0A2S2BY42)
  a quinone + succinate = fumarate + a quinol [RHEA:40523]

Sub-pathway: (S)-malate from fumarate
Step 1 of 1: fumarate hydratase (EC 4.2.1.2). Genes: aspA (CBI38_21995, A0A2S2BYW4)
  (S)-malate = fumarate + H2O [RHEA:12460]

Sub-pathway: oxaloacetate from (S)-malate (quinone route)
Step 1 of 1: malate dehydrogenase (quinone) (EC 1.1.5.4). Genes: mqo (CBI38_17835, A0A2S2BWX2)
  (S)-malate + a quinone = a quinol + oxaloacetate [RHEA:46012]

Sub-pathway: isocitrate from oxaloacetate
Step 1 of 2: citrate synthase (unknown stereospecificity) (EC 2.3.3.16); citrate (Si)-synthase (EC 2.3.3.1). Genes: CBI38_06570 (A0A2S2BRM9)
  oxaloacetate + acetyl-CoA + H2O = citrate + CoA + H(+) [RHEA:16845]
Step 2 of 2: aconitate hydratase (EC 4.2.1.3); 2-methylisocitrate dehydratase (EC 4.2.1.99). Genes: CBI38_15690 (A0A2S2BW50), acnA (CBI38_30885, A0A2S2C540)
  citrate = D-threo-isocitrate [RHEA:10336]
  (2S,3R)-3-hydroxybutane-1,2,3-tricarboxylate = 2-methyl-cis-aconitate + H2O [RHEA:17941]

Not placed at a step:
Other members. Genes: CBI38_06550 (A0A2S2BRU6)

Pathway: tricarboxylic acid cycle (carbohydrate metabolism) in Rhodococcus oxybenzonivorans.
